Organism: Desulfosporosinus meridiei DSM 13257. Proteins placed by automatic annotation (unreviewed entries).

Sub-pathway: L-valine from pyruvate
Step 1 of 4: acetolactate synthase (EC 2.2.1.6). Genes: Desmer_3133 (J7ITI0), Desmer_3333 (J7IU05), Desmer_2797 (J7IX17), Desmer_3132 (J7IY01), Desmer_2796 (J7J048), Desmer_3334 (J7J2K3)
  2 pyruvate + H(+) = (2S)-2-acetolactate + CO2 [RHEA:25249]
Step 2 of 4: ketol-acid reductoisomerase (NADP(+)) (EC 1.1.1.86); ketol-acid reductoisomerase [NAD(P)(+)] (EC 1.1.1.383). Genes: ilvC (Desmer_2795, J7IS52)
  (2R)-2,3-dihydroxy-3-methylbutanoate + NADP(+) = (2S)-2-acetolactate + NADPH + H(+) [RHEA:22068]
  (2R,3R)-2,3-dihydroxy-3-methylpentanoate + NADP(+) = (S)-2-ethyl-2-hydroxy-3-oxobutanoate + NADPH + H(+) [RHEA:13493]
Step 3 of 4: dihydroxy-acid dehydratase (EC 4.2.1.9). Genes: ilvD (Desmer_2809, J7J181)
  (2R)-2,3-dihydroxy-3-methylbutanoate = 3-methyl-2-oxobutanoate + H2O [RHEA:24809]
  (2R,3R)-2,3-dihydroxy-3-methylpentanoate = (S)-3-methyl-2-oxopentanoate + H2O [RHEA:27694]
Step 4 of 4: branched-chain-amino-acid transaminase (EC 2.6.1.42). Genes: Desmer_1477 (J7IPD5)
  L-isoleucine + 2-oxoglutarate = (S)-3-methyl-2-oxopentanoate + L-glutamate [RHEA:24801]
  L-leucine + 2-oxoglutarate = 4-methyl-2-oxopentanoate + L-glutamate [RHEA:18321]
  L-valine + 2-oxoglutarate = 3-methyl-2-oxobutanoate + L-glutamate [RHEA:24813]
Step 4 of 4: branched-chain-amino-acid transaminase (EC 2.6.1.42). Genes: ilvE (Desmer_2798, J7ISQ4)
  L-valine + 2-oxoglutarate = 3-methyl-2-oxobutanoate + L-glutamate [RHEA:24813]
  L-isoleucine + 2-oxoglutarate = (S)-3-methyl-2-oxopentanoate + L-glutamate [RHEA:24801]
  L-leucine + 2-oxoglutarate = 4-methyl-2-oxopentanoate + L-glutamate [RHEA:18321]

Pathway: L-valine biosynthesis (amino-acid biosynthesis) in Desulfosporosinus meridiei DSM 13257.
